Organism: Rubrivivax gelatinosus IL144. Proteins placed by automatic annotation (unreviewed entries).

Sub-pathway: L-glutamate 5-semialdehyde from L-glutamate
Step 1 of 2: glutamate 5-kinase (EC 2.7.2.11). Genes: proB (RGE_42520, I0HX51)
  L-glutamate + ATP = L-glutamyl 5-phosphate + ADP [RHEA:14877]
Step 2 of 2: glutamate-5-semialdehyde dehydrogenase (EC 1.2.1.41). Genes: proA (RGE_44680, I0HXR7)
  L-glutamate 5-semialdehyde + phosphate + NADP(+) = L-glutamyl 5-phosphate + NADPH + H(+) [RHEA:19541]

Sub-pathway: L-proline from L-glutamate 5-semialdehyde
Step 1 of 1: pyrroline-5-carboxylate reductase (EC 1.5.1.2). Genes: proC (RGE_00970, I0HKA5)
  L-proline + NADP(+) = (S)-1-pyrroline-5-carboxylate + NADPH + 2 H(+) [RHEA:14109]
  L-proline + NAD(+) = (S)-1-pyrroline-5-carboxylate + NADH + 2 H(+) [RHEA:14105]

Not placed at a step:
Other members. Genes: argD (RGE_14870, I0HP91)

Pathway: L-proline biosynthesis (amino-acid biosynthesis) in Rubrivivax gelatinosus IL144.
